MapMan bin: Amino acid metabolism > degradation > branched-chain amino acid
Species: Anthoceros agrestis
Database: MapMan bin assignment (PLAZA 5.0)
Identifier: 4.2.7
Parent bin: Amino acid metabolism > degradation
Child terms with annotated genes: Amino acid metabolism > degradation > branched-chain amino acid > branched-chain aminotransferase (BCAT) (2); Amino acid metabolism > degradation > branched-chain amino acid > branched-chain alpha-keto acid dehydrogenase complex (4); Amino acid metabolism > degradation > branched-chain amino acid > isovaleryl-CoA-dehydrogenase (IVDH) (1); Amino acid metabolism > degradation > branched-chain amino acid > 3-hydroxyisobutyryl-CoA hydrolase (CHY) (1); Amino acid metabolism > degradation > branched-chain amino acid > leucine (5); Amino acid metabolism > degradation > branched-chain amino acid > valine (2); Amino acid metabolism > degradation > branched-chain amino acid > isoleucine (1); Amino acid metabolism > degradation > branched-chain amino acid > acyl-CoA dehydrogenase oxidation (3)

Amino acid metabolism > degradation > branched-chain amino acid > branched-chain aminotransferase (BCAT) (2):
- AagrBONN_evm.TU.Sc2ySwM_117.3208
- AagrBONN_evm.TU.Sc2ySwM_117.3524

Amino acid metabolism > degradation > branched-chain amino acid > branched-chain alpha-keto acid dehydrogenase complex (4):
AagrBONN_evm.TU.Sc2ySwM_362.2021, AagrBONN_evm.TU.Sc2ySwM_344.4087, AagrBONN_evm.TU.Sc2ySwM_117.3096, AagrBONN_evm.TU.Sc2ySwM_117.1861

Amino acid metabolism > degradation > branched-chain amino acid > isovaleryl-CoA-dehydrogenase (IVDH) (1):
AagrBONN_evm.TU.Sc2ySwM_228.4591

Amino acid metabolism > degradation > branched-chain amino acid > 3-hydroxyisobutyryl-CoA hydrolase (CHY) (1):
AagrBONN_evm.TU.Sc2ySwM_228.2836

Amino acid metabolism > degradation > branched-chain amino acid > leucine (5):
- AagrBONN_evm.TU.Sc2ySwM_368.3420
- AagrBONN_evm.TU.Sc2ySwM_228.5010
- AagrBONN_evm.TU.Sc2ySwM_362.1625
- AagrBONN_evm.TU.Sc2ySwM_344.2835
- AagrBONN_evm.TU.Sc2ySwM_344.1986

Amino acid metabolism > degradation > branched-chain amino acid > valine (2):
AagrBONN_evm.TU.Sc2ySwM_344.3223 AagrBONN_evm.TU.Sc2ySwM_344.369

Amino acid metabolism > degradation > branched-chain amino acid > isoleucine (1):
- AagrBONN_evm.TU.Sc2ySwM_344.3223

Amino acid metabolism > degradation > branched-chain amino acid > acyl-CoA dehydrogenase oxidation (3):
- AagrBONN_evm.TU.Sc2ySwM_117.3933
- AagrBONN_evm.TU.Sc2ySwM_228.3593
- AagrBONN_evm.TU.Sc2ySwM_228.708
